# Protein export - Mesobacillus subterraneus
KEGG pathway msut03060
Organism: Mesobacillus subterraneus (Prokaryotes > Bacteria > Bacilli > Mesobacillus)
Genes are placed on KEGG's reference pathway by orthology. The organism may not use every step.
Class: Genetic Information Processing > Folding, sorting and degradation

The protein export is the active transport of proteins from the cytoplasm to the exterior of the cell, or to the periplasmic compartment in Gram-negative bacteria. The sec dependent pathway is the general protein export system that transports newly synthesized proteins into or across the cell membrane. The translocation channel is formed from a conserved trimeric membrane protein complex, called the Sec61/SecY complex. The twin-arginine translocation (Tat) pathway is another protein transport system that transports folded proteins in bacteria, archaea, and chloroplasts. Many Tat systems comprise three functionally different membrane proteins, TatA, TatB, and TatC, but TatA and TatE seem to have overlapping functions, with TatA having by far the more important role.

Genes
- secY (LC048_22195): preprotein translocase subunit SecY [K03076]
- secE (LC048_22375): preprotein translocase subunit SecE [K03073]
- secG (LC048_01135): preprotein translocase subunit SecG [K03075]
- secDF (LC048_04595): protein translocase subunit SecDF [K12257]
- yajC (LC048_04570): preprotein translocase subunit YajC [K03210]
- spoIIIJ (LC048_23055): YidC family membrane integrase SpoIIIJ [K03217]
- ffs (LC048_22900): signal recognition particle sRNA large type [K01983]
- ftsY (LC048_13050): signal recognition particle-docking protein FtsY [K03110]
- LC048_09995: ArsA family ATPase [K01551; EC 7.3.2.7, 7.3.-.-]
- LC048_07065: twin-arginine translocase TatA/TatE family subunit [K03116]
- tatA (LC048_11580): twin-arginine translocase TatA/TatE family subunit [K03116]
- tatA (LC048_17560): twin-arginine translocase TatA/TatE family subunit [K03116]
- tatC (LC048_07070): twin-arginine translocase subunit TatC [K03118]
- lepB (LC048_11510): signal peptidase I [K03100; EC 3.4.21.89]
- lepB (LC048_13005): signal peptidase I [K03100; EC 3.4.21.89]
- lepB (LC048_15635): signal peptidase I [K03100; EC 3.4.21.89]
- lspA (LC048_13275): signal peptidase II [K03101; EC 3.4.23.36]
- LC048_00215: signal peptidase I [K13280; EC 3.4.21.89]
- LC048_18280: signal peptidase I [K13280; EC 3.4.21.89]
